Pathway: Fatty acid degradation - Sphingomonas paeninsulae
KEGG pathway spha00071
Organism: Sphingomonas paeninsulae (Prokaryotes > Bacteria > Alphaproteobacteria > Sphingomonas)
Derived from the reference map by orthology, which does not show that the pathway is active here.
Class: Metabolism > Lipid metabolism

## beta-Oxidation (module M00087, complete in this genome)
(1) Palmitoyl-CoA => trans-Hexadec-2-enoyl-CoA. Palmitoyl-CoA + FAD <=> trans-Hexadec-2-enoyl-CoA + FADH2 (R01279, EC 1.3.8.7, 1.3.8.8). Catalysed by acyl-CoA dehydrogenase: D3Y57_01155, D3Y57_01905, D3Y57_02300, D3Y57_02310, D3Y57_03515, D3Y57_03925, D3Y57_03995, D3Y57_04480, D3Y57_10820, D3Y57_15115; long-chain-acyl-CoA dehydrogenase: D3Y57_03370.
(2) trans-Hexadec-2-enoyl-CoA <=> (S)-3-Hydroxyhexadecanoyl-CoA. (S)-3-Hydroxyhexadecanoyl-CoA <=> trans-Hexadec-2-enoyl-CoA + H2O (R04738, EC 4.2.1.17). Catalysed by enoyl-CoA hydratase: D3Y57_08170.
(3) (S)-3-Hydroxyhexadecanoyl-CoA <=> 3-Oxopalmitoyl-CoA. (S)-3-Hydroxyhexadecanoyl-CoA + NAD+ <=> 3-Oxopalmitoyl-CoA + NADH + H+ (R04737, EC 1.1.1.35). Catalysed by 3-hydroxyacyl-CoA dehydrogenase: D3Y57_02180, D3Y57_04420, D3Y57_10845, D3Y57_15545.
(4) 3-Oxopalmitoyl-CoA <=> Tetradecanoyl-CoA + Acetyl-CoA. Tetradecanoyl-CoA + Acetyl-CoA <=> CoA + 3-Oxopalmitoyl-CoA (R03991, EC 2.3.1.16). Catalysed by acetyl-CoA acyltransferase: D3Y57_03615, D3Y57_08745, D3Y57_15400, D3Y57_15435.
(5) Tetradecanoyl-CoA => trans-Tetradec-2-enoyl-CoA. Tetradecanoyl-CoA + FAD <=> trans-Tetradec-2-enoyl-CoA + FADH2 (R03990, EC 1.3.8.7, 1.3.8.8). Catalysed by acyl-CoA dehydrogenase: D3Y57_01155, D3Y57_01905, D3Y57_02300, D3Y57_02310, D3Y57_03515, D3Y57_03925, D3Y57_03995, D3Y57_04480, D3Y57_10820, D3Y57_15115; long-chain-acyl-CoA dehydrogenase: D3Y57_03370.
(6) trans-Tetradec-2-enoyl-CoA <=> (S)-3-Hydroxytetradecanoyl-CoA. (S)-3-Hydroxytetradecanoyl-CoA <=> trans-Tetradec-2-enoyl-CoA + H2O (R04740, EC 4.2.1.17). Catalysed by enoyl-CoA hydratase: D3Y57_08170.
(7) (S)-3-Hydroxytetradecanoyl-CoA <=> 3-Oxotetradecanoyl-CoA. (S)-3-Hydroxytetradecanoyl-CoA + NAD+ <=> 3-Oxotetradecanoyl-CoA + NADH (R04739, EC 1.1.1.35). Catalysed by 3-hydroxyacyl-CoA dehydrogenase: D3Y57_02180, D3Y57_04420, D3Y57_10845, D3Y57_15545.
(8) 3-Oxotetradecanoyl-CoA <=> Lauroyl-CoA + Acetyl-CoA. Lauroyl-CoA + Acetyl-CoA <=> CoA + 3-Oxotetradecanoyl-CoA (R03858, EC 2.3.1.16). Catalysed by acetyl-CoA acyltransferase: D3Y57_03615, D3Y57_08745, D3Y57_15400, D3Y57_15435.
(9) Lauroyl-CoA => 2-trans-Dodecenoyl-CoA. Lauroyl-CoA + FAD <=> 2-trans-Dodecenoyl-CoA + FADH2 (R03857, EC 1.3.8.7, 1.3.8.8). Catalysed by acyl-CoA dehydrogenase: D3Y57_01155, D3Y57_01905, D3Y57_02300, D3Y57_02310, D3Y57_03515, D3Y57_03925, D3Y57_03995, D3Y57_04480, D3Y57_10820, D3Y57_15115; long-chain-acyl-CoA dehydrogenase: D3Y57_03370.
(10) 2-trans-Dodecenoyl-CoA <=> (S)-3-Hydroxydodecanoyl-CoA. (S)-3-Hydroxydodecanoyl-CoA <=> 2-trans-Dodecenoyl-CoA + H2O (R04170, EC 4.2.1.17). Catalysed by enoyl-CoA hydratase: D3Y57_08170.
(11) (S)-3-Hydroxydodecanoyl-CoA <=> 3-Oxododecanoyl-CoA. (S)-3-Hydroxydodecanoyl-CoA + NAD+ <=> 3-Oxododecanoyl-CoA + NADH + H+ (R04741, EC 1.1.1.35). Catalysed by 3-hydroxyacyl-CoA dehydrogenase: D3Y57_02180, D3Y57_04420, D3Y57_10845, D3Y57_15545.
(12) 3-Oxododecanoyl-CoA <=> Decanoyl-CoA + Acetyl-CoA. Decanoyl-CoA + Acetyl-CoA <=> CoA + 3-Oxododecanoyl-CoA (R04742, EC 2.3.1.16). Catalysed by acetyl-CoA acyltransferase: D3Y57_03615, D3Y57_08745, D3Y57_15400, D3Y57_15435.
(13) Decanoyl-CoA => trans-Dec-2-enoyl-CoA. Decanoyl-CoA + FAD <=> trans-Dec-2-enoyl-CoA + FADH2 (R04754, EC 1.3.8.7, 1.3.8.8). Catalysed by acyl-CoA dehydrogenase: D3Y57_01155, D3Y57_01905, D3Y57_02300, D3Y57_02310, D3Y57_03515, D3Y57_03925, D3Y57_03995, D3Y57_04480, D3Y57_10820, D3Y57_15115; long-chain-acyl-CoA dehydrogenase: D3Y57_03370.
(14) trans-Dec-2-enoyl-CoA <=> (S)-Hydroxydecanoyl-CoA. (S)-Hydroxydecanoyl-CoA <=> trans-Dec-2-enoyl-CoA + H2O (R04744, EC 4.2.1.17). Catalysed by enoyl-CoA hydratase: D3Y57_08170.
(15) (S)-Hydroxydecanoyl-CoA <=> 3-Oxodecanoyl-CoA. (S)-Hydroxydecanoyl-CoA + NAD+ <=> 3-Oxodecanoyl-CoA + NADH + H+ (R04743, EC 1.1.1.35). Catalysed by 3-hydroxyacyl-CoA dehydrogenase: D3Y57_02180, D3Y57_04420, D3Y57_10845, D3Y57_15545.
(16) 3-Oxodecanoyl-CoA <=> Octanoyl-CoA + Acetyl-CoA. Octanoyl-CoA + Acetyl-CoA <=> CoA + 3-Oxodecanoyl-CoA (R03778, EC 2.3.1.16). Catalysed by acetyl-CoA acyltransferase: D3Y57_03615, D3Y57_08745, D3Y57_15400, D3Y57_15435.
(17) Octanoyl-CoA => trans-Oct-2-enoyl-CoA. Octanoyl-CoA + FAD <=> trans-Oct-2-enoyl-CoA + FADH2 (R03777, EC 1.3.8.7, 1.3.8.8). Catalysed by acyl-CoA dehydrogenase: D3Y57_01155, D3Y57_01905, D3Y57_02300, D3Y57_02310, D3Y57_03515, D3Y57_03925, D3Y57_03995, D3Y57_04480, D3Y57_10820, D3Y57_15115; long-chain-acyl-CoA dehydrogenase: D3Y57_03370.
(18) trans-Oct-2-enoyl-CoA <=> (S)-3-Hydroxyoctanoyl-CoA. (S)-3-Hydroxyoctanoyl-CoA <=> trans-Oct-2-enoyl-CoA + H2O (R04746, EC 4.2.1.17). Catalysed by enoyl-CoA hydratase: D3Y57_08170.
(19) (S)-3-Hydroxyoctanoyl-CoA <=> 3-Oxooctanoyl-CoA. (S)-3-Hydroxyoctanoyl-CoA + NAD+ <=> 3-Oxooctanoyl-CoA + NADH + H+ (R04745, EC 1.1.1.35). Catalysed by 3-hydroxyacyl-CoA dehydrogenase: D3Y57_02180, D3Y57_04420, D3Y57_10845, D3Y57_15545.
(20) 3-Oxooctanoyl-CoA <=> Hexanoyl-CoA + Acetyl-CoA. Hexanoyl-CoA + Acetyl-CoA <=> CoA + 3-Oxooctanoyl-CoA (R04747, EC 2.3.1.16). Catalysed by acetyl-CoA acyltransferase: D3Y57_03615, D3Y57_08745, D3Y57_15400, D3Y57_15435.
(21) Hexanoyl-CoA => trans-Hex-2-enoyl-CoA. Hexanoyl-CoA + FAD <=> trans-Hex-2-enoyl-CoA + FADH2 (R04751, EC 1.3.8.7, 1.3.8.8). Catalysed by acyl-CoA dehydrogenase: D3Y57_01155, D3Y57_01905, D3Y57_02300, D3Y57_02310, D3Y57_03515, D3Y57_03925, D3Y57_03995, D3Y57_04480, D3Y57_10820, D3Y57_15115; long-chain-acyl-CoA dehydrogenase: D3Y57_03370.
(22) trans-Hex-2-enoyl-CoA <=> (S)-Hydroxyhexanoyl-CoA. (S)-Hydroxyhexanoyl-CoA <=> trans-Hex-2-enoyl-CoA + H2O (R04749, EC 4.2.1.17). Catalysed by enoyl-CoA hydratase: D3Y57_08170.
(23) (S)-Hydroxyhexanoyl-CoA <=> 3-Oxohexanoyl-CoA. (S)-Hydroxyhexanoyl-CoA + NAD+ <=> 3-Oxohexanoyl-CoA + NADH + H+ (R04748, EC 1.1.1.35). Catalysed by 3-hydroxyacyl-CoA dehydrogenase: D3Y57_02180, D3Y57_04420, D3Y57_10845, D3Y57_15545.
(24) 3-Oxohexanoyl-CoA <=> Butanoyl-CoA + Acetyl-CoA. Acetyl-CoA + Butanoyl-CoA <=> CoA + 3-Oxohexanoyl-CoA (R01177, EC 2.3.1.16, 2.3.1.9). Catalysed by acetyl-CoA C-acetyltransferase: D3Y57_02235, D3Y57_03970, D3Y57_05350, D3Y57_11390; acetyl-CoA acyltransferase: D3Y57_03615, D3Y57_08745, D3Y57_15400, D3Y57_15435.
(25) Butanoyl-CoA => Crotonoyl-CoA. Butanoyl-CoA + FAD <=> FADH2 + Crotonoyl-CoA (R01175, EC 1.3.8.7). Catalysed by acyl-CoA dehydrogenase: D3Y57_01155, D3Y57_01905, D3Y57_02300, D3Y57_02310, D3Y57_03515, D3Y57_03925, D3Y57_03995, D3Y57_04480, D3Y57_10820, D3Y57_15115.
(26) Crotonoyl-CoA <=> (S)-3-Hydroxybutanoyl-CoA. (S)-3-Hydroxybutanoyl-CoA <=> Crotonoyl-CoA + H2O (R03026, EC 4.2.1.17). Catalysed by enoyl-CoA hydratase: D3Y57_08170.
(27) (S)-3-Hydroxybutanoyl-CoA <=> Acetoacetyl-CoA. (S)-3-Hydroxybutanoyl-CoA + NAD+ <=> Acetoacetyl-CoA + NADH + H+ (R01975, EC 1.1.1.35). Catalysed by 3-hydroxyacyl-CoA dehydrogenase: D3Y57_02180, D3Y57_04420, D3Y57_10845, D3Y57_15545.
(28) Acetoacetyl-CoA <=> Acetyl-CoA. 2 Acetyl-CoA <=> CoA + Acetoacetyl-CoA (R00238, EC 2.3.1.16, 2.3.1.9). Catalysed by acetyl-CoA C-acetyltransferase: D3Y57_02235, D3Y57_03970, D3Y57_05350, D3Y57_11390; acetyl-CoA acyltransferase: D3Y57_03615, D3Y57_08745, D3Y57_15400, D3Y57_15435.

## Further reactions
- Hexadecanoic acid <=> Palmitoyl-CoA. ATP + Hexadecanoic acid + CoA <=> AMP + Palmitoyl-CoA + Diphosphate (R01280, EC 6.2.1.3). Catalysed by long-chain-fatty-acid---CoA ligase: D3Y57_01955, D3Y57_03915, D3Y57_04305, D3Y57_05225.
- Acyl-carrier protein + Long-chain fatty acid <=> Long-chain acyl-[acyl-carrier protein]. ATP + Long-chain fatty acid + Acyl-carrier protein <=> AMP + Diphosphate + Long-chain acyl-[acyl-carrier protein] (R01406, EC 6.2.1.20). Catalysed by acyl-[acyl-carrier-protein]-phospholipid O-acyltransferase / long-chain-fatty-acid--[acyl-carrier-protein] ligase: D3Y57_06150.
- Glutaryl-CoA => Crotonoyl-CoA. Glutaryl-CoA + FAD <=> FADH2 + Crotonoyl-CoA + CO2 (R02487, EC 1.3.8.6). Catalysed by glutaryl-CoA dehydrogenase: D3Y57_13685.
- Primary alcohol <=> Aldehyde. Primary alcohol + NAD+ <=> Aldehyde + NADH + H+ (R00623, EC 1.1.1.1). Catalysed by S-(hydroxymethyl)glutathione dehydrogenase / alcohol dehydrogenase: D3Y57_02585, D3Y57_10825, D3Y57_14825; alcohol dehydrogenase, propanol-preferring: D3Y57_00160, adhP (D3Y57_00200).
- Aldehyde <=> Fatty acid. Aldehyde + NAD+ + H2O <=> Fatty acid + NADH + H+ (R00631, EC 1.2.1.3). Catalysed by aldehyde dehydrogenase (NAD+): D3Y57_03265, D3Y57_04450, D3Y57_08680, D3Y57_15080.
- Oxidized rubredoxin => Reduced rubredoxin. 2 Reduced rubredoxin + NAD+ + H+ <=> 2 Oxidized rubredoxin + NADH (R02000, EC 1.18.1.3). Catalysed by 3-phenylpropionate/trans-cinnamate dioxygenase ferredoxin reductase component: D3Y57_02545, D3Y57_14870.

## Modules complete in this genome
- beta-Oxidation, acyl-CoA synthesis (M00086)
- beta-Oxidation (M00087)
